A KEGG organism pathway
Organism: Thauera sinica (Prokaryotes > Bacteria > Betaproteobacteria > Thauera)
Projected from a reference pathway through KEGG orthologs, so not all of it need apply to this organism.

Reactions
- dTDP-glucose => dTDP-4-oxo-6-deoxy-D-glucose. dTDP-glucose <=> dTDP-4-oxo-6-deoxy-D-glucose + H2O (R06513, EC 4.2.1.46). Catalysed by dTDP-glucose 4,6-dehydratase: rfbB (CCZ27_14040).
- (S)-4-Hydroxymandelate => 4-Hydroxyphenylglyoxylate. (S)-4-Hydroxymandelate + Oxygen <=> 4-Hydroxyphenylglyoxylate + Hydrogen peroxide (R06633, EC 1.1.3.46). Catalysed by 4-hydroxymandelate oxidase: CCZ27_15025.

Name of this pathway: Biosynthesis of vancomycin group antibiotics - Thauera sinica
KEGG pathway thk01055
Class: Metabolism > Metabolism of terpenoids and polyketides
